Organism: Cellulomonas biazotea. Proteins placed by automatic annotation (unreviewed entries).

Member: pyridoxal 5'-phosphate synthase (glutamine hydrolyzing) (EC 4.3.3.6). Genes: pdxS (CBZ_02080, A0A402DM13)
  aldehydo-D-ribose 5-phosphate + D-glyceraldehyde 3-phosphate + L-glutamine = pyridoxal 5'-phosphate + L-glutamate + phosphate + 3 H2O + H(+) [RHEA:31507]
Member: pyridoxal 5'-phosphate synthase (glutamine hydrolyzing) (EC 4.3.3.6); glutaminase (EC 3.5.1.2). Genes: pdxT (CBZ_02110, A0A402DM10)
  aldehydo-D-ribose 5-phosphate + D-glyceraldehyde 3-phosphate + L-glutamine = pyridoxal 5'-phosphate + L-glutamate + phosphate + 3 H2O + H(+) [RHEA:31507]
  L-glutamine + H2O = L-glutamate + NH4(+) [RHEA:15889]

Pathway: pyridoxal 5'-phosphate biosynthesis (cofactor biosynthesis) in Cellulomonas biazotea.
